One subsystem of Gut microbiome atlas model msp_0624, a genome-scale metabolic model of unclassified Ruminococcaceae (metagenomic species pangenome msp_0624): 23 reactions.
The model file names no subsystems; reactions are grouped by the subsystem or pathway that their identifiers have in BiGG, VMH, KEGG or MetaCyc, so a group may be only a fragment of its pathway.

1. L-Arginine carboxy-lyase, EC 4.1.1.19
   L-Arginine + H+ -> CO2 + Agmatine  (cytosol)

2. Agmatine amidinohydrolase, EC 3.5.3.11
   H2O + Agmatine -> Urea + Putrescine  (cytosol)

3. Acetyl-CoA:alkane-alpha,omega-diamine N-acetyltransferase, EC 2.3.1.57
   Acetyl-CoA + Putrescine -> CoA + H+ + N-Acetylputrescine  (cytosol)

4. putrescine:2-oxoglutarate aminotransferase, EC 2.6.1.29, 2.6.1.82
   2-Oxoglutarate + Putrescine <-> L-Glutamate + 4-Aminobutanal  (cytosol)

5. ATP:L-glutamate 5-phosphotransferase, EC 2.7.2.11
   ATP + L-Glutamate + H+ <-> ADP + L-Glutamyl 5-phosphate  (cytosol)

6. L-Glutamate-5-semialdehyde:NADP+ 5-oxidoreductase (phosphorylationg), EC 1.2.1.41
   NADP + Phosphate + L-Glutamate5-semialdehyde <-> NADPH + L-Glutamyl 5-phosphate  (cytosol)

7. Acetyl-CoA:L-glutamate N-acetyltransferase, EC 2.3.1.1
   Acetyl-CoA + L-Glutamate -> CoA + H+ + N-Acetyl-L-glutamate  (cytosol)

8. N2-Acetyl-L-ornithine:L-glutamate N-acetyltransferase, EC 2.3.1.35
   L-Glutamate + N-Acetylornithine <-> Ornithine + N-Acetyl-L-glutamate  (cytosol)

9. L-Ornithine carboxy-lyase, EC 4.1.1.17
   Ornithine + H+ -> CO2 + Putrescine  (cytosol)

10. Carbamoyl-phosphate:L-ornithine carbamoyltransferase, EC 2.1.3.3
   Ornithine + Carbamoylphosphate -> Phosphate + 2 H+ + Citrulline  (cytosol)

11. ATP:N-acetyl-L-glutamate 5-phosphotransferase, EC 2.7.2.8
   ATP + H+ + N-Acetyl-L-glutamate <-> ADP + n-acetylglutamyl-phosphate  (cytosol)

12. N-Acetyl-L-glutamate-5-semialdehyde:NADP+ 5-oxidoreductase, EC 1.2.1.38
   NADP + Phosphate + 2-Acetamido-5-oxopentanoate <-> NADPH + n-acetylglutamyl-phosphate  (cytosol)

13. N2-Acetyl-L-ornithine:2-oxoglutarate aminotransferase, EC 2.6.1.11
   2-Oxoglutarate + N-Acetylornithine <-> L-Glutamate + 2-Acetamido-5-oxopentanoate  (cytosol)

14. 4-Aminobutyraldehyde:NAD+ oxidoreductase, EC 1.2.1.3
   H2O + NADP + 4-Aminobutanal -> NADPH + 2 H+ + GABA  (cytosol)

15. 4-aminobutanal:NAD+ 1-oxidoreductase, EC 1.2.1.19, 1.2.1.3
   H2O + NAD + 4-Aminobutanal -> NADH + 2 H+ + GABA  (cytosol)

16. L-Proline:NAD+ 5-oxidoreductase, EC 1.5.1.2
   NAD + L-Proline <-> NADH + H+ + 1-Pyrroline-5-carboxylate  (cytosol)

17. L-Proline:NADP+ 5-oxidoreductase, EC 1.5.1.2
   NADP + L-Proline <-> NADPH + H+ + 1-Pyrroline-5-carboxylate  (cytosol)

18. N-Carbamoylsarcosine amidohydrolase, EC 3.5.1.59
   H2O + 2 H+ + N-Carbamoylsarcosine <-> CO2 + NH3 + Sarcosine  (cytosol)

19. Creatinine amidohydrolase, EC 3.5.2.10
   H2O + Creatinine -> Creatine  (cytosol)

20. trans-4-Hydroxy-L-proline:NAD+ 5-oxidoreductase, EC 1.5.1.2, 1.5.1.12
   NAD + trans-4-Hydroxy-L-proline <-> NADH + H+ + 3-Hydroxy-L-1-pyrroline-5-carboxylate  (cytosol)

21. trans-4-Hydroxy-L-proline:NADP+ 5-oxidoreductase, EC 1.5.1.2, 1.5.1.12
   NADP + trans-4-Hydroxy-L-proline <-> NADPH + H+ + 3-Hydroxy-L-1-pyrroline-5-carboxylate  (cytosol)

22. N4-Acetylaminobutanal:NAD+ oxidoreductase, EC 1.2.1.3
   H2O + NAD + N4-Acetylaminobutanal -> NADH + 2 H+ + 4-Acetamidobutanoate  (cytosol)

23. rxn05124, EC 1.4.3.-
   H2O + O2 + gamma-L-Glutamylputrescine -> NH3 + H2O2 + gamma-glutamyl-gamma-butyraldehyde  (cytosol)

Subsystem: Arginine and proline metabolism